Tricarboxylic acid cycle in Mumia zhuanghuii

Class: Carbohydrate metabolism. Proteins placed by automatic annotation (unreviewed entries).

Sub-pathway: (S)-malate from fumarate
Step 1 of 1: fumarate hydratase (EC 4.2.1.2). Genes: fumC (FHE65_02965, A0A5C4N219), fumC (FE697_011120, A0A5Q6RXL8)
  (S)-malate = fumarate + H2O [RHEA:12460]

Sub-pathway: isocitrate from oxaloacetate
Step 1 of 2: citrate synthase (unknown stereospecificity) (EC 2.3.3.16); citrate (Si)-synthase (EC 2.3.3.1). Genes: FHE65_12390 (A0A5C4MLA8), FE697_014165 (A0A5Q6RWD0)
  oxaloacetate + acetyl-CoA + H2O = citrate + CoA + H(+) [RHEA:16845]
Step 2 of 2: aconitate hydratase (EC 4.2.1.3). Genes: FHE65_05625 (A0A5C4MZE9), acnA (FE697_019365, A0A5Q6RPU3)
  citrate = D-threo-isocitrate [RHEA:10336]

Sub-pathway: succinyl-CoA from 2-oxoglutarate (dehydrogenase route)
Step 1 of 1: dihydrolipoyllysine-residue succinyltransferase (EC 2.3.1.61); oxoglutarate dehydrogenase (succinyl-transferring) (EC 1.2.4.2). Genes: FHE65_19335 (A0A5C4MHF8), FE697_009745 (A0A5Q6S0G7)
  N(6)-[(R)-dihydrolipoyl]-L-lysyl-[protein] + succinyl-CoA = N(6)-[(R)-S(8)-succinyldihydrolipoyl]-L-lysyl-[protein] + CoA [RHEA:15213]
  N(6)-[(R)-lipoyl]-L-lysyl-[protein] + 2-oxoglutarate + H(+) = N(6)-[(R)-S(8)-succinyldihydrolipoyl]-L-lysyl-[protein] + CO2 [RHEA:12188]

Sub-pathway: succinate from succinyl-CoA (ligase route)
Step 1 of 1: succinate--CoA ligase (ADP-forming) (EC 6.2.1.5); succinate--CoA ligase (GDP-forming) (EC 6.2.1.4). Genes: sucC (FHE65_26560, A0A5C4MCB4), sucD (FHE65_26555, A0A5C4ME33), sucC (FE697_014460, A0A5Q6RWB1), sucD (FE697_014465, A0A5Q6RWH1)
  succinate + ATP + CoA = succinyl-CoA + ADP + phosphate [RHEA:17661]
  GTP + succinate + CoA = succinyl-CoA + GDP + phosphate [RHEA:22120]

Not placed at a step:
Other members. Genes: FHE65_20235 (A0A5C4MGB5), FE697_011960 (A0A5Q6RXS0)
